A KEGG organism pathway
Organism: Melampsora larici-populina (Eukaryotes > Fungi > Basidiomycetes > Pucciniomycetes)
Derived from the reference map by orthology, which does not show that the pathway is active here.

## Reaction sequence 1
Step 1: L-Methionine => S-Adenosyl-L-methionine. Orthophosphate + Diphosphate + S-Adenosyl-L-methionine <=> ATP + L-Methionine + H2O (R00177, EC 2.5.1.6). Catalysed by S-adenosylmethionine synthetase: MELLADRAFT_45179, MELLADRAFT_90437.
Step 2: S-Adenosyl-L-methionine => S-Adenosyl-L-homocysteine. S-Adenosyl-L-methionine + DNA cytosine <=> S-Adenosyl-L-homocysteine + 5-Methylcytosine in DNA (R04858, EC 2.1.1.37). Catalysed by DNA (cytosine-5)-methyltransferase 1: MELLADRAFT_85954.
Step 3: S-Adenosyl-L-homocysteine => L-Homocysteine. S-Adenosyl-L-homocysteine + H2O <=> Adenosine + L-Homocysteine (R00192, EC 3.13.2.1). Catalysed by adenosylhomocysteinase: MELLADRAFT_44719.
Step 4: L-Serine + L-Homocysteine => L-Cystathionine. L-Serine + L-Homocysteine <=> L-Cystathionine + H2O (R01290, EC 4.2.1.22). Catalysed by cystathionine beta-synthase: MELLADRAFT_90242.

## Reaction sequence 2 (genes listed for only part of it)
Step 1: L-Aspartate => 4-Phospho-L-aspartate. ATP + L-Aspartate <=> ADP + 4-Phospho-L-aspartate (R00480, EC 2.7.2.4). Catalysed by aspartate kinase: MELLADRAFT_46905.
Step 2: 4-Phospho-L-aspartate => L-Aspartate 4-semialdehyde. L-Aspartate 4-semialdehyde + Orthophosphate + NADP+ <=> 4-Phospho-L-aspartate + NADPH + H+ (R02291, EC 1.2.1.11). Catalysed by aspartate-semialdehyde dehydrogenase: MELLADRAFT_50909.
Step 3: L-Aspartate 4-semialdehyde <=> L-Homoserine. L-Homoserine + NAD+ <=> L-Aspartate 4-semialdehyde + NADH + H+ (R01773, EC 1.1.1.3). Catalysed by homoserine dehydrogenase: MELLADRAFT_41627. Alternatively: L-Homoserine + NADP+ <=> L-Aspartate 4-semialdehyde + NADPH + H+ (R01775, EC 1.1.1.3). Catalysed by homoserine dehydrogenase: MELLADRAFT_41627.
Step 4: L-Homoserine <=> O-Succinyl-L-homoserine. Succinyl-CoA + L-Homoserine <=> CoA + O-Succinyl-L-homoserine (R01777, EC 2.3.1.46). Catalysed by homoserine O-acetyltransferase/O-succinyltransferase: MELLADRAFT_52941.
Step 5: O-Succinyl-L-homoserine => L-Cystathionine. O-Succinyl-L-homoserine + L-Cysteine <=> L-Cystathionine + Succinate (R03260, EC 2.5.1.48). Catalysed by cystathionine gamma-synthase: MELLADRAFT_48480.
Step 6: From the product of step 3: L-Homoserine => O-Phospho-L-homoserine. ATP + L-Homoserine <=> ADP + O-Phospho-L-homoserine (R01771, EC 2.7.1.39). Catalysed by homoserine kinase: MELLADRAFT_71856, MELLADRAFT_94527.
Step 7: O-Phospho-L-homoserine => L-Cystathionine. Reaction R13363. No gene is listed for this step.
Step 8: L-Cystathionine => L-Homocysteine. Reaction R01286. No gene is listed for this step.
Step 9: L-Homocysteine => L-Methionine. 5-Methyltetrahydropteroyltri-L-glutamate + L-Homocysteine <=> Tetrahydropteroyltri-L-glutamate + L-Methionine (R04405, EC 2.1.1.14). Catalysed by 5-methyltetrahydropteroyltriglutamate--homocysteine methyltransferase: MELLADRAFT_79168.

## Reaction sequence 3 (genes listed for only part of it)
Step 1: L-Methionine => S-Adenosyl-L-methionine. Reaction R00177 (MELLADRAFT_45179, MELLADRAFT_90437), as in step 1 of reaction sequence 1.
Step 2: S-Adenosyl-L-methionine => S-Adenosylmethioninamine. S-Adenosyl-L-methionine + H+ <=> S-Adenosylmethioninamine + CO2 (R00178, EC 4.1.1.50). Catalysed by S-adenosylmethionine decarboxylase: MELLADRAFT_46334.
Step 3: S-Adenosylmethioninamine => 5'-Methylthioadenosine. S-Adenosylmethioninamine + Putrescine <=> 5'-Methylthioadenosine + Spermidine (R01920, EC 2.5.1.16). Catalysed by spermidine synthase: MELLADRAFT_28197; spermidine synthase / saccharopine dehydrogenase (NADP+, L-glutamate-forming): MELLADRAFT_73077, MELLADRAFT_91581.
Step 4: 5'-Methylthioadenosine => 5-Methylthio-D-ribose. Reaction R01401. No gene is listed for this step.
Step 5: 5-Methylthio-D-ribose => S-Methyl-5-thio-D-ribose 1-phosphate. Reaction R04143. No gene is listed for this step.
* Alternative to steps 4-5: 5'-Methylthioadenosine => S-Methyl-5-thio-D-ribose 1-phosphate. 5'-Methylthioadenosine + Orthophosphate <=> Adenine + S-Methyl-5-thio-D-ribose 1-phosphate (R01402, EC 2.4.2.28). Catalysed by 5'-methylthioadenosine phosphorylase: MELLADRAFT_79368.
Step 6: S-Methyl-5-thio-D-ribose 1-phosphate <=> S-Methyl-5-thio-D-ribulose 1-phosphate (R04420, EC 5.3.1.23). Catalysed by methylthioribose-1-phosphate isomerase: MELLADRAFT_65615.
Step 7: S-Methyl-5-thio-D-ribulose 1-phosphate => 2,3-Diketo-5-methylthiopentyl-1-phosphate. S-Methyl-5-thio-D-ribulose 1-phosphate <=> 2,3-Diketo-5-methylthiopentyl-1-phosphate + H2O (R07392, EC 4.2.1.109). Catalysed by methylthioribulose-1-phosphate dehydratase: MELLADRAFT_40718.
Step 8: 2,3-Diketo-5-methylthiopentyl-1-phosphate => 2-Hydroxy-3-keto-5-methylthiopentenyl-1-phosphate. Reaction R07393. No gene is listed for this step.
Step 9: 2-Hydroxy-3-keto-5-methylthiopentenyl-1-phosphate => 1,2-Dihydroxy-5-(methylthio)pent-1-en-3-one. Reaction R07394. No gene is listed for this step.
Step 10: 1,2-Dihydroxy-5-(methylthio)pent-1-en-3-one => 4-Methylthio-2-oxobutanoic acid. 1,2-Dihydroxy-5-(methylthio)pent-1-en-3-one + Oxygen <=> 4-Methylthio-2-oxobutanoic acid + Formate (R07364, EC 1.13.11.54). Catalysed by 1,2-dihydroxy-3-keto-5-methylthiopentene dioxygenase: MELLADRAFT_39941, MELLADRAFT_73563.
Step 11: 4-Methylthio-2-oxobutanoic acid => L-Methionine. Reaction R07396 or R12507. No gene is listed for this step.

## Further reactions
* L-Cystathionine <=> L-Cysteine. L-Cystathionine + H2O <=> L-Cysteine + Ammonia + 2-Oxobutanoate (R01001, EC 4.4.1.1). Catalysed by cystathionine gamma-lyase: MELLADRAFT_50508.
* O-Acetyl-L-serine + Hydrogen sulfide => L-Cysteine. O-Acetyl-L-serine + Hydrogen sulfide <=> L-Cysteine + Acetate (R00897, EC 2.5.1.47). Catalysed by cysteine synthase: MELLADRAFT_48093, MELLADRAFT_86635.
* 1,2-Dihydroxy-5-(methylthio)pent-1-en-3-one => 3-(Methylthio)propanoate. 1,2-Dihydroxy-5-(methylthio)pent-1-en-3-one + Oxygen <=> 3-(Methylthio)propanoate + Formate + CO (R07363, EC 1.13.11.53). Catalysed by 1,2-dihydroxy-3-keto-5-methylthiopentene dioxygenase: MELLADRAFT_39941, MELLADRAFT_73563.
* L-Homocysteine => L-Methionine. S-Methyl-L-methionine + L-Homocysteine <=> 2 L-Methionine (R11063, EC 2.1.1.10). Catalysed by homocysteine S-methyltransferase: MELLADRAFT_26682.
* L-Homoserine => O-Acetyl-L-homoserine. Acetyl-CoA + L-Homoserine <=> CoA + O-Acetyl-L-homoserine (R01776, EC 2.3.1.31). Catalysed by homoserine O-acetyltransferase/O-succinyltransferase: MELLADRAFT_52941.
* O-Acetyl-L-homoserine => L-Homocysteine. O-Acetyl-L-homoserine + Thiosulfate + Thioredoxin + H+ <=> L-Homocysteine + Sulfite + Thioredoxin disulfide + Acetate (R02026). Catalysed by cystathionine gamma-synthase: MELLADRAFT_48480.
* O-Acetyl-L-homoserine => L-Cystathionine. O-Acetyl-L-homoserine + L-Cysteine <=> L-Cystathionine + Acetate (R03217, EC 2.5.1.48). Catalysed by cystathionine gamma-synthase: MELLADRAFT_48480.
* O-Succinyl-L-homoserine => 2-Oxobutanoate. O-Succinyl-L-homoserine + H2O <=> 2-Oxobutanoate + Succinate + Ammonia (R00999, EC 2.5.1.48). Catalysed by cystathionine gamma-synthase: MELLADRAFT_48480.
* 2-Oxobutanoate <=> (S)-2-Aminobutanoate. (S)-2-Aminobutanoate + 2-Oxoglutarate <=> 2-Oxobutanoate + L-Glutamate (R10991, EC 2.6.1.42). Catalysed by branched-chain amino acid aminotransferase: MELLADRAFT_69772.
* (S)-2-Aminobutanoate => gamma-L-Glutamyl-L-2-aminobutyrate. ATP + L-Glutamate + (S)-2-Aminobutanoate <=> ADP + Orthophosphate + gamma-L-Glutamyl-L-2-aminobutyrate (R10993, EC 6.3.2.2). Catalysed by glutamate---cysteine ligase catalytic subunit: MELLADRAFT_74707.
* gamma-L-Glutamyl-L-2-aminobutyrate => Ophthalmate. ATP + gamma-L-Glutamyl-L-2-aminobutyrate + Glycine <=> ADP + Orthophosphate + Ophthalmate (R10994, EC 6.3.2.3). Catalysed by glutathione synthase: MELLADRAFT_65318.
* O-Succinyl-L-homoserine => L-Homocysteine. O-Succinyl-L-homoserine + Hydrogen sulfide <=> L-Homocysteine + Succinate (R01288, EC 2.5.1.48). Catalysed by cystathionine gamma-synthase: MELLADRAFT_48480.
* L-Cysteine <=> Pyruvate. L-Cysteine + H2O <=> Hydrogen sulfide + Pyruvate + Ammonia (R00782, EC 4.4.1.1). Catalysed by cystathionine gamma-lyase: MELLADRAFT_50508.
* 3-Sulfino-L-alanine => 3-Sulfinylpyruvate. 3-Sulfino-L-alanine + 2-Oxoglutarate <=> 3-Sulfinylpyruvate + L-Glutamate (R02619, EC 2.6.1.1). Catalysed by aspartate aminotransferase, cytoplasmic: MELLADRAFT_42972; aspartate aminotransferase, mitochondrial: MELLADRAFT_42605.
* Mercaptopyruvate => Pyruvate. Mercaptopyruvate + Thioredoxin <=> Hydrogen sulfide + Pyruvate + Thioredoxin disulfide (R03105, EC 2.8.1.2). Catalysed by thiosulfate/3-mercaptopyruvate sulfurtransferase: MELLADRAFT_41310, MELLADRAFT_50455, MELLADRAFT_56415, MELLADRAFT_87451.
* L-Cysteine <=> Mercaptopyruvate. L-Cysteine + 2-Oxoglutarate <=> Mercaptopyruvate + Glutamate (R00896, EC 2.6.1.1). Catalysed by aspartate aminotransferase, cytoplasmic: MELLADRAFT_42972; aspartate aminotransferase, mitochondrial: MELLADRAFT_42605.
* L-Cysteate <=> 3-Sulfopyruvate. L-Cysteate + 2-Oxoglutarate <=> 3-Sulfopyruvate + L-Glutamate (R02433, EC 2.6.1.1). Catalysed by aspartate aminotransferase, cytoplasmic: MELLADRAFT_42972; aspartate aminotransferase, mitochondrial: MELLADRAFT_42605.
* L-Cystine => Thiocysteine. L-Cystine + H2O <=> Pyruvate + Ammonia + Thiocysteine (R02408, EC 4.4.1.1). Catalysed by cystathionine gamma-lyase: MELLADRAFT_50508.
* O-Phospho-L-serine <=> 3-Phosphonooxypyruvate. O-Phospho-L-serine + 2-Oxoglutarate <=> 3-Phosphonooxypyruvate + L-Glutamate (R04173, EC 2.6.1.52). Catalysed by phosphoserine aminotransferase: MELLADRAFT_44928.
* 3-Phosphonooxypyruvate <=> 3-Phospho-D-glycerate. 3-Phospho-D-glycerate + NAD+ <=> 3-Phosphonooxypyruvate + NADH + H+ (R01513, EC 1.1.1.95). Catalysed by D-3-phosphoglycerate dehydrogenase / 2-oxoglutarate reductase: MELLADRAFT_92254.
* O-Phospho-L-serine => L-Cysteine. O-Phospho-L-serine + Hydrogen sulfide <=> L-Cysteine + Orthophosphate (R07274, EC 2.5.1.47). Catalysed by cysteine synthase: MELLADRAFT_48093, MELLADRAFT_86635.
* (2R)-3-Sulfolactate <=> 3-Sulfopyruvate. (2R)-3-Sulfolactate + NAD+ <=> 3-Sulfopyruvate + NADH + H+ (R07136, EC 1.1.1.37). Catalysed by malate dehydrogenase: MELLADRAFT_44122, MELLADRAFT_56433, MELLADRAFT_93407.

## Compounds on the reference map, across all species
S-Adenosyl-L-methionine; S-Adenosyl-L-homocysteine; Pyruvate; L-Alanine; L-Aspartate; Glutathione; Sulfate; L-Serine; L-Methionine; Sulfite; L-Cysteine; 2-Oxobutanoate; L-Homocysteine; 5'-Methylthioadenosine; 3-Phospho-D-glycerate; L-Homoserine; Hydrogen sulfide; Methanethiol; L-Aspartate 4-semialdehyde; L-Cystine; L-Cysteate; 3-Sulfino-L-alanine; D-Cysteine; Mercaptopyruvate; O-Acetyl-L-serine; O-Phospho-L-serine; O-Acetyl-L-homoserine; O-Phospho-L-homoserine; O-Succinyl-L-homoserine; S-Adenosylmethioninamine; 4-Methylthio-2-oxobutanoic acid; 1-Aminocyclopropane-1-carboxylate; L-Homocystine; Thiocysteine; Dehydroalanine; L-Cystathionine; (S)-2-Aminobutanoate; L-Methionine S-oxide; 4-Phospho-L-aspartate; 5-Methylthio-D-ribose; N-Formylmethionine; 3-Phosphonooxypyruvate; S-Inosyl-L-homocysteine; S-Ribosyl-L-homocysteine; S-Methyl-5-thio-D-ribose 1-phosphate; S-Methyl-5-thio-D-ribulose 1-phosphate; Nicotianamine; Aminoacyl-L-methionine; S-Glutathionyl-L-cysteine; 3-Sulfinylpyruvate; 3-Sulfopyruvate; 3-Mercaptolactate; S-Sulfo-L-cysteine; Ethylene; 3-(Methylthio)propanoate; Sulfur dioxide; 1-Deoxy-D-xylulose 5-phosphate; HSO3-; (S)-3-Sulfolactate; (2R)-3-Sulfolactate; 1,2-Dihydroxy-5-(methylthio)pent-1-en-3-one; 2,3-Diketo-5-methylthiopentyl-1-phosphate; 2-Hydroxy-3-keto-5-methylthiopentenyl-1-phosphate; N-Acyl-L-homoserine lactone; 5'-S-Methyl-5'-thioinosine; gamma-L-Glutamyl-L-2-aminobutyrate; Ophthalmate; S-Methyl-1-thio-D-xylulose 5-phosphate

Name of this pathway: Cysteine and methionine metabolism - Melampsora larici-populina
KEGG pathway mlr00270
Class: Metabolism > Amino acid metabolism

Cysteine and methionine are sulfur-containing amino acids. Cysteine is synthesized from serine through different pathways in different organism groups. In bacteria and plants, cysteine is converted from serine (via acetylserine) by transfer of hydrogen sulfide. In animals, methionine-derived homocysteine is used as sulfur source and its condensation product with serine (cystathionine) is converted to cysteine. Cysteine is metabolized to pyruvate in multiple routes. Methionine is an essential amino acid, which animals cannot synthesize. In bacteria and plants, methionine is synthesized from aspartate. S-Adenosylmethionine (SAM), synthesized from methionine and ATP, is a methyl group donor in many important transfer reactions including DNA methylation for regulation of gene expression. SAM may also be used to regenerate methionine in the methionine salvage pathway.

## Modules complete in this genome
* Methionine degradation (M00035)
* Cysteine biosynthesis, homocysteine + serine => cysteine (M00338)

## Related pathways
* Glycolysis / Gluconeogenesis; Alanine, aspartate and glutamate metabolism; Glycine, serine and threonine metabolism; Valine, leucine and isoleucine biosynthesis; Taurine and hypotaurine metabolism; Glutathione metabolism; Pyruvate metabolism; Propanoate metabolism; Pantothenate and CoA biosynthesis; Terpenoid backbone biosynthesis; Sulfur metabolism
